A KEGG organism pathway
Organism: Corynebacterium glucuronolyticum (Prokaryotes > Bacteria > Actinomycetota > Corynebacterium)
Genes are placed on KEGG's reference pathway by orthology. The organism may not use every step.

[Reactions]
* UDP-glucose => UDP-glucuronate. UDP-glucose + H2O + 2 NAD+ <=> UDP-glucuronate + 2 NADH + 2 H+ (R00286, EC 1.1.1.22). Catalysed by UDPglucose 6-dehydrogenase: I6J20_11245.
* beta-D-Glucuronoside => D-Glucuronate. H2O + beta-D-Glucuronoside <=> D-Glucuronate + Alcohol (R01478, EC 3.2.1.31). Catalysed by beta-glucuronidase: uidA (I6J20_00320).

Name of this pathway: Ascorbate and aldarate metabolism - Corynebacterium glucuronolyticum
KEGG pathway cglu00053
Class: Metabolism > Carbohydrate metabolism
